Lipoprotein biosynthesis (diacylglyceryl transfer) in Aureliella helgolandensis

Class: Protein modification. Proteins placed by automatic annotation (unreviewed entries).

Member: phosphatidylglycerol--prolipoprotein diacylglyceryl transferase (EC 2.5.1.145). Genes: lgt_1 (Q31a_19780, A0A518G505)
  L-cysteinyl-[prolipoprotein] + a 1,2-diacyl-sn-glycero-3-phospho-(1'-sn-glycerol) = an S-1,2-diacyl-sn-glyceryl-L-cysteinyl-[prolipoprotein] + sn-glycerol 1-phosphate + H(+) [RHEA:56712]
